Pathway: ABC transporters - Leptospira borgpetersenii L550
KEGG pathway lbl02010
Organism: Leptospira borgpetersenii L550 (Prokaryotes > Bacteria > Spirochaetota > Leptospira)
Genes are placed on KEGG's reference pathway by orthology. The organism may not use every step.
Class: Environmental Information Processing > Membrane transport

The ATP-binding cassette (ABC) transporters form one of the largest known protein families, and are widespread in bacteria, archaea, and eukaryotes. They couple ATP hydrolysis to active transport of a wide variety of substrates such as ions, sugars, lipids, sterols, peptides, proteins, and drugs. The structure of a prokaryotic ABC transporter usually consists of three components; typically two integral membrane proteins each having six transmembrane segments, two peripheral proteins that bind and hydrolyze ATP, and a periplasmic (or lipoprotein) substrate-binding protein. Many of the genes for the three components form operons as in fact observed in many bacterial and archaeal genomes. On the other hand, in a typical eukaryotic ABC transporter, the membrane spanning protein and the ATP-binding protein are fused, forming a multi-domain protein with the membrane-spanning domain (MSD) and the nucleotide-binding domain (NBD).

Interactions and regulation (reference wiring, genes placed by orthology):
  Sulfate/Thiosulfate is linked to the complex of LBL_2140 [cysA] + LBL_2141 [cysW] + LBL_2142 [cysU] (relation type not given).
  Lipopolysaccharide is linked to the complex of LBL_2075 [wzt] + LBL_2076 [wzm] (relation type not given).
  Lipoprotein is linked to the complex of lolD-2/LBL_2006 [lolD] + lolE-1 (relation type not given).
  Lipopolysaccharide is linked to the complex of LBL_1671 [lptB] + LBL_0706 [lptG] + LBL_0883 [lptF] (relation type not given).
  Heme is linked to the complex of LBL_2385 [ccmA] + LBL_2384 [ccmB] + LBL_2383 [ccmC] (relation type not given).
  Phospholipid is linked to the complex of LBL_1335 [mlaF] + LBL_1336 [mlaE] + LBL_1334 [mlaD] (relation type not given).

Genes:
  LBL_1949: Substrate binding protein of an ABC transporter complex [K23163]
  LBL_2143: Substrate binding protein of an ABC transporter complex [K23163]
  LBL_2142: Permease component of an ABC transporter complex [K02046]
  LBL_2141: Permease component of an ABC transporter complex [K02047]
  LBL_2140: ATP-binding protein of an ABC transporter complex [K02045; EC 7.3.2.3]
  LBL_1334: Substrate binding protein of an ABC transporter complex [K02067]
  LBL_1336: Membrane protein of an ABC transporter complex [K02066]
  LBL_1335: ATP-binding protein of an ABC transporter complex [K02065]
  LBL_2239: Substrate binding protein of an ABC transporter complex [K13893]
  LBL_0158: Permease component of an ABC transporter complex [K13894]
  LBL_0157: Permease component of an ABC transporter complex [K13895]
  LBL_2076: Membrane protein of an ABC transporter complex [K09690]
  LBL_2075: ATP-binding protein of an ABC transporter complex [K09691; EC 7.5.2.14]
  lolE-1 (LBL_0298): Lipoprotein releasing system, LolE permease component [K09808]
  lolD-2 (LBL_0299): Lipoprotein releasing system, LolD ATPase component [K09810; EC 7.6.2.-]
  LBL_2006: Lipoprotein releasing system, LolD ATPase component [K09810; EC 7.6.2.-]
  LBL_2383: Permease component of an ABC transporter complex [K02195]
  LBL_2384: Permease component of an ABC transporter complex [K02194]
  LBL_2385: ATP-binding protein of an ABC transporter complex [K02193; EC 7.6.2.5]
  LBL_0883: Permease [K07091]
  LBL_0706: Permease [K11720]
  LBL_1671: ATP-binding protein of an ABC transporter complex [K06861; EC 7.5.2.5]
  LBL_0400: Permease and ATP-binding protein of an ABC transporter complex [K11085; EC 7.5.2.6]
